A KEGG organism pathway
Organism: Xylanimonas protaetiae (Prokaryotes > Bacteria > Actinomycetota > Xylanimonas)
Projected from a reference pathway through KEGG orthologs, so not all of it need apply to this organism.

## Reaction sequence 1
1. L-Glutamate => N-Acetyl-L-glutamate. Acetyl-CoA + L-Glutamate <=> CoA + N-Acetyl-L-glutamate (R00259, EC 2.3.1.1). Catalysed by amino-acid N-acetyltransferase: ET471_07480; glutamate N-acetyltransferase / amino-acid N-acetyltransferase: argJ (ET471_12120).
2. N-Acetyl-L-glutamate => N-Acetyl-L-glutamate 5-phosphate. ATP + N-Acetyl-L-glutamate <=> ADP + N-Acetyl-L-glutamate 5-phosphate (R02649, EC 2.7.2.8). Catalysed by acetylglutamate kinase: argB (ET471_12125).
3. N-Acetyl-L-glutamate 5-phosphate => N-Acetyl-L-glutamate 5-semialdehyde. N-Acetyl-L-glutamate 5-semialdehyde + Orthophosphate + NADP+ <=> N-Acetyl-L-glutamate 5-phosphate + NADPH + H+ (R03443, EC 1.2.1.38). Catalysed by N-acetyl-gamma-glutamyl-phosphate reductase: ET471_12115.
4. N-Acetyl-L-glutamate 5-semialdehyde => N-Acetylornithine. N-Acetylornithine + 2-Oxoglutarate <=> N-Acetyl-L-glutamate 5-semialdehyde + L-Glutamate (R02283, EC 2.6.1.11). Catalysed by acetylornithine/N-succinyldiaminopimelate aminotransferase: ET471_12135.
5. N-Acetylornithine <=> L-Ornithine. N-Acetylornithine + L-Glutamate <=> L-Ornithine + N-Acetyl-L-glutamate (R02282, EC 2.3.1.35). Catalysed by glutamate N-acetyltransferase / amino-acid N-acetyltransferase: argJ.

## Reaction sequence 2 (genes listed for only part of it)
1. Ammonia => L-Glutamine. ATP + L-Glutamate + Ammonia <=> ADP + Orthophosphate + L-Glutamine (R00253, EC 6.3.1.2). Catalysed by glutamine synthetase: glnA (ET471_15965), glnA (ET471_15990).
2. L-Glutamine => Carbamoyl phosphate. 2 ATP + L-Glutamine + HCO3- + H2O <=> 2 ADP + Orthophosphate + L-Glutamate + Carbamoyl phosphate (R00575, EC 6.3.5.5). Catalysed by carbamoyl-phosphate synthase large subunit: carB (ET471_14440); carbamoyl-phosphate synthase small subunit: carA (ET471_14445).
3. Carbamoyl phosphate => L-Citrulline. Carbamoyl phosphate + L-Ornithine <=> Orthophosphate + L-Citrulline (R01398, EC 2.1.3.3). Catalysed by ornithine carbamoyltransferase: argF (ET471_12140).
4. L-Citrulline => N-(L-Arginino)succinate. ATP + L-Citrulline + L-Aspartate <=> AMP + Diphosphate + N-(L-Arginino)succinate (R01954, EC 6.3.4.5). Catalysed by argininosuccinate synthase: argG (ET471_14190).
5. N-(L-Arginino)succinate => L-Arginine. Reaction R01086. No gene is listed for this step.
6. L-Arginine => CO2 + Ammonia. L-Arginine + 2 H2O <=> L-Ornithine + CO2 + 2 Ammonia (R13308, EC 3.5.3.27). Catalysed by arginine dihydrolase: ET471_04840.

## Further reactions
L-Glutamate <=> Ammonia. L-Glutamate + NAD+ + H2O <=> 2-Oxoglutarate + Ammonia + NADH + H+ (R00243, EC 1.4.1.3). Catalysed by glutamate dehydrogenase (NAD(P)+): ET471_01910.
L-Glutamate <=> Ammonia. L-Glutamate + NADP+ + H2O <=> 2-Oxoglutarate + Ammonia + NADPH + H+ (R00248, EC 1.4.1.3, 1.4.1.4). Catalysed by glutamate dehydrogenase (NAD(P)+): ET471_01910; glutamate dehydrogenase (NADP+): ET471_17375.
L-Glutamine => Ammonia. L-Glutamine + H2O <=> L-Glutamate + Ammonia (R00256, EC 3.5.1.2, 6.3.5.5). Catalysed by carbamoyl-phosphate synthase large subunit: carB; carbamoyl-phosphate synthase small subunit: carA; phosphoribosylformylglycinamidine synthase subunit PurQ / glutaminase: purQ (ET471_04060).

Name of this pathway: Arginine biosynthesis - Xylanimonas protaetiae
KEGG pathway xya00220
Class: Metabolism > Amino acid metabolism

## Modules complete in this genome
Ornithine biosynthesis, glutamate => ornithine (M00028)
